MapMan bin: RNA processing > RNA 5'-end capping > mRNA capping enzyme
Species: Brachypodium distachyon
Database: MapMan bin assignment (PLAZA 5.0)
Identifier: 16.1.1
Parent bin: RNA processing > RNA 5'-end capping

Genes assigned to this bin (2):
- LOC100825234 (mRNA-capping enzyme)
- LOC100840366 (mRNA-capping enzyme)
